Pathway: Lysine degradation - Campylobacter blaseri
KEGG pathway cbla00310
Organism: Campylobacter blaseri (Prokaryotes > Bacteria > Campylobacterota > Campylobacter)
The steps and any description are KEGG's general ones. This genome's genes are matched to them by orthology.
Class: Metabolism > Amino acid metabolism

Reactions
  L-Lysine <=> D-Lysine (R00460, EC 5.1.1.10). Catalysed by amino-acid racemase: CBLAS_1101.
  D-Lysine <=> 6-Amino-2-oxohexanoate. D-Lysine + 2-Oxo acid <=> 6-Amino-2-oxohexanoate + D-Amino acid (R02851, EC 2.6.1.21). Catalysed by D-alanine transaminase: CBLAS_1121.
  4-Trimethylammoniobutanal => 4-Trimethylammoniobutanoate. 4-Trimethylammoniobutanal + NAD+ + H2O <=> 4-Trimethylammoniobutanoate + NADH + H+ (R03283, EC 1.2.1.3). Catalysed by aldehyde dehydrogenase (NAD+): aldB (CBLAS_0428).
